A KEGG organism pathway
Organism: Bos javanicus (banteng) (Eukaryotes > Animals > Mammals > Artiodactyla)
Derived from the reference map by orthology, which does not show that the pathway is active here.
Only part of this genome's gene assignments is listed here.

[Interactions and regulation (reference wiring, genes placed by orthology)]
* DRD2/CNR1 activates GNAI2/GNAI3/GNAI1.
* Calcium cation binds 133233461 [CALM].
* 133233461 [CALM] activates ADCY1 group (ADCY1, ADCY2, ADCY3, ADCY4, ADCY5, ADCY6, ADCY7, ADCY8, ADCY9).
* ADCY1 group activates 3',5'-Cyclic AMP.
* 3',5'-Cyclic AMP activates RAPGEF3/RAPGEF4.
* MRAS inhibits RAPGEF5.
* RALGDS activates RALA/RALB and RAC2.
* F2R group (F2R, F2RL3, P2RY1, LPAR1, LPAR2, LPAR4, LPAR5, ADORA2A, ADORA2B) activates GNAS/133259478 [GNAS] and 133252724 [GNAQ].
* 133252724 [GNAQ] activates PLCB3 group (PLCB3, PLCB2, PLCB1, PLCB4).
* PLCB3 group activates Diacylglycerol and Calcium cation.
* Calcium cation activates RASGRP2.
* Diacylglycerol activates RASGRP3.
* GNAS/133259478 [GNAS] activates ADCY1 group.
* APBB1IP activates PFN1 group (PFN1, PFN2, PFN3, PFN4, 133242641 [PFN]) and VASP/ENAH.
* VASP/ENAH activates ACTG1/ACTB.
* PFN1 group activates ACTG1/ACTB.
* FARP2 activates CDC42.
* CDC42 activates ACTG1/ACTB and the complex of PRKCI + PARD6A/PARD6G/PARD6B + PARD3.
* RHOA activates ACTG1/ACTB.
* EGF group (EGF, FGF1, FGF18, FGF10, FGF8, FGF20, FGF3, FGF4, FGF16, FGF6, FGF5, FGF22, FGF17, FGF7, FGF9, FGF23, NGF, INS, IGF1, PDGFA, PDGFC, PDGFD, CSF1, KITLG, VEGFB, PGF, VEGFC, VEGFD, HGF, ANGPT1, ANGPT2, ANGPT4, EFNA3, EFNA4, EFNA5) activates EGFR group (EGFR, FGFR1, FGFR2, FGFR3, FGFR4, NGFR, IGF1R, PDGFRA, PDGFRB, CSF1R, KIT, FLT1, FLT4, KDR, MET, TEK, EPHA2).
* EGFR group activates PLCB3 group and CRKL/CRK.
* CRKL/CRK activates RAPGEF1.
* 133230354 [CDH1] activates RAPGEF1.
* BCAR1 activates CRKL/CRK.
* The complex of VAV3/VAV2 + TIAM1 activates RAC2.
* RAC2 activates the complex of PRKCI + PARD6A/PARD6G/PARD6B + PARD3.
* AFDN activates CTNND1.
* AFDN inhibits SIPA1.
* CTNND1 activates 133230354 [CDH1].
* KRIT1 activates CTNNB1.
* CTNNB1 activates 133230354 [CDH1].
* RGS14 activates ITGAL group (ITGAL, ITGAM, ITGB2, ITGB1).
* RASSF5 activates ITGAL group.
* CTNNB1 activates MAGI1.
* MAGI1 activates RAPGEF2/RAPGEF6.
* LAT activates SKAP1.
* PLCG1 activates Diacylglycerol and Calcium cation.
* Diacylglycerol activates PRKCA/PRKCB/PRKCG.
* MAP2K3 activates MAPK14 group (MAPK14, MAPK13, MAPK12, MAPK11).
* PIK3CD group (PIK3CD, PIK3CA, PIK3CB, PIK3R1, PIK3R3, PIK3R2) activates AKT3/AKT2/AKT1.
* KRAS/NRAS/RRAS activates BRAF and RAF1.
* KRAS/NRAS/RRAS binds GTP.
* RAF1 activates MAP2K1/MAP2K2.
* MAP2K1/MAP2K2 activates MAPK1/MAPK3 by phosphorylation.
* BRAF activates MAP2K1/MAP2K2.

[Genes]
* PIK3CD (133227815): phosphatidylinositol-4,5-bisphosphate 3-kinase catalytic subunit alpha/beta/delta [K00922; EC 2.7.1.153]
* PIK3CA (133246704): phosphatidylinositol-4,5-bisphosphate 3-kinase catalytic subunit alpha/beta/delta [K00922; EC 2.7.1.153]
* PIK3CB (133249688): phosphatidylinositol-4,5-bisphosphate 3-kinase catalytic subunit alpha/beta/delta [K00922; EC 2.7.1.153]
* PLCG1 (133259725): phosphatidylinositol phospholipase C, gamma-1 [K01116; EC 3.1.4.11]
* CTNNB1 (133235098): catenin beta 1 [K02105]
* 133233461: calmodulin-alpha-like [K02183]
* NGF (133243387): nerve growth factor, beta [K02582]
* NGFR (133232258): tumor necrosis factor receptor superfamily member 16 [K02583]
* PIK3R1 (133233505): phosphoinositide-3-kinase regulatory subunit alpha/beta/delta [K02649]
* PIK3R3 (133244661): phosphoinositide-3-kinase regulatory subunit alpha/beta/delta [K02649]
* PIK3R2 (133250392): phosphoinositide-3-kinase regulatory subunit alpha/beta/delta [K02649]
* PRKCA (133232989): classical protein kinase C alpha type [K02677; EC 2.7.11.13]
* F2R (133255578): coagulation factor II (thrombin) receptor [K03914]
* DRD2 (133261748): dopamine receptor D2 [K04145]
* F2RL3 (133250448): coagulation factor II (thrombin) receptor-like 3 [K04236]
* PARD3 (133259013): partitioning defective protein 3 [K04237]
* ADORA2A (133229167): adenosine receptor A2a [K04266]
* ADORA2B (133231438): adenosine receptor A2b [K04267]
* P2RY1 (133248247): P2Y purinoceptor 1 [K04270]
* LPAR4 (133243122): lysophosphatidic acid receptor 4 [K04275]
* CNR1 (133253974): cannabinoid receptor 1 [K04277]
* LPAR1 (133253152): lysophosphatidic acid receptor 1 [K04289]
* LPAR2 (133250330): lysophosphatidic acid receptor 2 [K04291]
* RAPGEF4 (133258523): Rap guanine nucleotide exchange factor 4 [K04351]
* EGF (133249260): epidermal growth factor [K04357]
* FGF18 (133233412): fibroblast growth factor [K04358]
* FGF10 (133233618): fibroblast growth factor [K04358]
* FGF8 (133239086): fibroblast growth factor [K04358]
* FGF20 (133240135): fibroblast growth factor [K04358]
* FGF3 (133241737): fibroblast growth factor [K04358]
* FGF4 (133241874): fibroblast growth factor [K04358]
* FGF16 (133243135): fibroblast growth factor [K04358]
* FGF6 (133248287): fibroblast growth factor [K04358]
* FGF5 (133249765): fibroblast growth factor [K04358]
* FGF22 (133251175): fibroblast growth factor [K04358]
* FGF17 (133253327): fibroblast growth factor [K04358]
* FGF7 (133254671): fibroblast growth factor [K04358]
* FGF9 (133258415): fibroblast growth factor [K04358]
* PDGFA (133238844): platelet-derived growth factor subunit A [K04359]
* EGFR (133234980): epidermal growth factor receptor [K04361; EC 2.7.10.1]
* FGFR1 (133240011): fibroblast growth factor receptor 1 [K04362; EC 2.7.10.1]
* PDGFRA (133249547): platelet-derived growth factor receptor alpha [K04363; EC 2.7.10.1]
* BRAF (133246503): B-Raf proto-oncogene serine/threonine-protein kinase [K04365; EC 2.7.11.1]
* RAF1 (133235543): RAF proto-oncogene serine/threonine-protein kinase [K04366; EC 2.7.11.1]
* MAP2K1 (133255661): mitogen-activated protein kinase kinase 1 [K04368; EC 2.7.12.2]
* MAP2K2 (133250870): mitogen-activated protein kinase kinase 2 [K04369; EC 2.7.12.2]
* MAPK1 (133229177): mitogen-activated protein kinase 1/3 [K04371; EC 2.7.11.24]
* MAPK3 (133238450): mitogen-activated protein kinase 1/3 [K04371; EC 2.7.11.24]
* CDC42 (133233811): cell division control protein 42 [K04393]
* MAP2K3 (133232201): mitogen-activated protein kinase kinase 3 [K04432; EC 2.7.12.2]
* CRKL (133229190): C-crk adapter molecule crk [K04438]
* CRK (133231904): C-crk adapter molecule crk [K04438]
* MAPK14 (133236154): p38 MAP kinase [K04441; EC 2.7.11.24]
* MAPK13 (133236156): p38 MAP kinase [K04441; EC 2.7.11.24]
* MAPK12 (133248575): p38 MAP kinase [K04441; EC 2.7.11.24]
* MAPK11 (133248576): p38 MAP kinase [K04441; EC 2.7.11.24]
* AKT3 (133227689): RAC serine/threonine-protein kinase [K04456; EC 2.7.11.1]
* AKT2 (133230605): RAC serine/threonine-protein kinase [K04456; EC 2.7.11.1]
* AKT1 (133234666): RAC serine/threonine-protein kinase [K04456; EC 2.7.11.1]
* RHOA (133235749): Ras homolog gene family, member A [K04513]
* INS (133241617): insulin [K04526]
* GNAI2 (133235379): guanine nucleotide-binding protein G(i) subunit alpha [K04630]
* GNAI3 (133244154): guanine nucleotide-binding protein G(i) subunit alpha [K04630]
* GNAI1 (133245990): guanine nucleotide-binding protein G(i) subunit alpha [K04630]
* GNAS (133259475): guanine nucleotide-binding protein G(s) subunit alpha [K04632]
* 133259478: guanine nucleotide-binding protein G(s) subunit alpha [K04632]
* 133252724: guanine nucleotide-binding protein G(q) subunit alpha [K04634]
* IGF1R (133234099): insulin-like growth factor 1 receptor [K05087; EC 2.7.10.1]
* PDGFRB (133251480): platelet-derived growth factor receptor beta [K05089; EC 2.7.10.1]
* CSF1R (133251477): macrophage colony-stimulating factor 1 receptor [K05090; EC 2.7.10.1]
* KIT (133249554): proto-oncogene tyrosine-protein kinase Kit [K05091; EC 2.7.10.1]
* FGFR2 (133239485): fibroblast growth factor receptor 2 [K05093; EC 2.7.10.1]
* FGFR3 (133249942): fibroblast growth factor receptor 3 [K05094; EC 2.7.10.1]
* FGFR4 (133251069): fibroblast growth factor receptor 4 [K05095; EC 2.7.10.1]
* FLT1 (133258368): FMS-like tyrosine kinase 1 [K05096; EC 2.7.10.1]
* FLT4 (133250265): FMS-like tyrosine kinase 4 [K05097; EC 2.7.10.1]
* KDR (133249556): kinase insert domain protein receptor [K05098; EC 2.7.10.1]
* MET (133246088): proto-oncogene tyrosine-protein kinase Met [K05099; EC 2.7.10.1]
* EPHA2 (133234962): Eph receptor A2 [K05103; EC 2.7.10.1]
* TEK (133252472): endothelial-specific receptor tyrosine kinase [K05121; EC 2.7.10.1]
* GRIN2A (133238225): glutamate receptor ionotropic, NMDA 2A [K05209]
* VEGFC (133239838): vascular endothelial growth factor C/D [K05449]
* VEGFD (133242099): vascular endothelial growth factor C/D [K05449]
* PDGFC (133228679): platelet derived growth factor C/D [K05450]
* PDGFD (133261625): platelet derived growth factor C/D [K05450]
* CSF1 (133244141): macrophage colony-stimulating factor 1 [K05453]
* IGF1 (133247811): insulin-like growth factor 1 [K05459]
* HGF (133245981): hepatocyte growth factor [K05460]
* KITLG (133247190): KIT ligand [K05461]
* EFNA3 (133239991): ephrin-A [K05462]
* EFNA4 (133240003): ephrin-A [K05462]
* EFNA5 (133251736): ephrin-A [K05462]
* ANGPT1 (133260629): angiopoietin 1 [K05465]
* ANGPT2 (133239789): angiopoietin 2 [K05466]
* ANGPT4 (133259530): angiopoietin 4 [K05467]
* MAGI1 (133235242): atrophin-1 interacting protein 3 (BAI1-associated protein 1) [K05631]
* 133230354: cadherin 1, type 1, E-cadherin [K05689]
* CTNND1 (133227118): catenin (cadherin-associated protein), delta 1 [K05690]
* ACTG1 (133232765): actin beta/gamma 1 [K05692]
* ACTB (133238783): actin beta/gamma 1 [K05692]
* AFDN (133254313): afadin [K05702]
* ITGAL (133238491): integrin alpha L [K05718]
* ITGB1 (133259024): integrin beta 1 [K05719]
* BCAR1 (133229961): breast cancer anti-estrogen resistance 1 [K05726]
* VAV3 (133244192): guanine nucleotide exchange factor VAV [K05730]
* VAV2 (133256632): guanine nucleotide exchange factor VAV [K05730]
* TIAM1 (133248365): T-lymphoma invasion and metastasis-inducing protein 1 [K05731]
* ENAH (133227637): enabled [K05746]
* PFN1 (133232005): profilin [K05759]
* 133242641: profilin [K05759]
* PFN2 (133248677): profilin [K05759]
* PFN3 (133251085): profilin [K05759]
* PFN4 (133257365): profilin [K05759]
* PLCB3 (133241372): phosphatidylinositol phospholipase C, beta [K05858; EC 3.1.4.11]
* PLCB2 (133256051): phosphatidylinositol phospholipase C, beta [K05858; EC 3.1.4.11]
* PLCB1 (133258896): phosphatidylinositol phospholipase C, beta [K05858; EC 3.1.4.11]
* PLCB4 (133258898): phosphatidylinositol phospholipase C, beta [K05858; EC 3.1.4.11]
* PRKCI (133247413): atypical protein kinase C iota type [K06069; EC 2.7.11.13]
* FARP2 (133245000): FERM, RhoGEF and pleckstrin domain protein 2 [K06082]
* PARD6A (133230323): partitioning defective protein 6 [K06093]
* PARD6G (133237426): partitioning defective protein 6 [K06093]
* PARD6B (133259894): partitioning defective protein 6 [K06093]
* VASP (133230777): vasodilator-stimulated phosphoprotein [K06274]
* RAPGEF1 (133257668): Rap guanine nucleotide exchange factor 1 [K06277]
* ITGAM (133238534): integrin alpha M [K06461]
* ITGB2 (133251210): integrin beta 2 [K06464]
* ITGA2B (133232547): integrin alpha 2B [K06476]
* ITGB3 (133232606): integrin beta 3 [K06493]
* LAT (133238428): linker for activation of T cells family member 1 [K07362]
* KRAS (133248006): GTPase KRas [K07827]
* NRAS (133243503): GTPase NRas [K07828]
* RRAS (133230951): Ras-related protein R-Ras [K07829]
* MRAS (133249785): Ras-related protein M-Ras [K07831]
* RALA (133246324): Ras-related protein Ral-A [K07834]
* RALB (133261438): Ras-related protein Ral-B [K07835]
* RAC2 (133247934): Ras-related C3 botulinum toxin substrate 2 [K07860]
* SIPA1 (133241450): signal-induced proliferation-associated gene 1 [K08013]
* RAPGEF3 (133247474): Rap guanine nucleotide exchange factor 3 [K08014]
* RASSF5 (133227513): Ras association domain-containing protein 5 [K08015]
* RAPGEF2 (133228659): Rap guanine nucleotide exchange factor 2 [K08018]
* RAPGEF5 (133245930): Rap guanine nucleotide exchange factor 5 [K08019]
* RAPGEF6 (133250965): Rap guanine nucleotide exchange factor 6 [K08020]
* ADCY1 (133246280): adenylate cyclase 1 [K08041; EC 4.6.1.1]
* ADCY2 (133233764): adenylate cyclase 2 [K08042; EC 4.6.1.1]
* ADCY3 (133257352): adenylate cyclase 3 [K08043; EC 4.6.1.1]
* ADCY4 (133255752): adenylate cyclase 4 [K08044; EC 4.6.1.1]
* ADCY5 (133241582): adenylate cyclase 5 [K08045; EC 4.6.1.1]
* ADCY6 (133247454): adenylate cyclase 6 [K08046; EC 4.6.1.1]
* ADCY7 (133230152): adenylate cyclase 7 [K08047; EC 4.6.1.1]
* ADCY8 (133260332): adenylate cyclase 8 [K08048; EC 4.6.1.1]
* ADCY9 (133238190): adenylate cyclase 9 [K08049; EC 4.6.1.1]
* LPAR5 (133248248): lysophosphatidic acid receptor 5 [K08390]
* RALGDS (133257696): ral guanine nucleotide dissociation stimulator [K08732]
* RASGRP2 (133241400): RAS guanyl-releasing protein 2 [K12361]
* RASGRP3 (133256873): RAS guanyl-releasing protein 3 [K12362]
* THBS1 (133256039): thrombospondin 1 [K16857]
* VEGFB (133241386): vascular endothelial growth factor B [K16858]
* PGF (133254978): placenta growth factor [K16859]
* SKAP1 (133232290): src kinase associated phosphoprotein 1 [K17699]
* RAP1GAP (133233950): RAP1 GTPase activating protein 1 [K17700]
* SIPA1L3 (133230522): signal-induced proliferation-associated 1 like protein 3 [K17703]
* APBB1IP (133259006): amyloid beta A4 precursor protein-binding family B member 1-interacting protein [K17704]
* KRIT1 (133245814): Krev interaction trapped protein 1 [K17705]
* RGS14 (133251078): regulator of G-protein signaling 14 [K17706]
* FGF1 (133251413): fibroblast growth factor 1 [K18496]
* PRKCB (133238399): classical protein kinase C beta type [K19662; EC 2.7.11.13]
* PRKCG (133231035): classical protein kinase C gamma type [K19663; EC 2.7.11.13]
* FGF23 (133248289): fibroblast growth factor 23 [K22428]

This pathway is Rap1 signaling pathway - Bos javanicus (banteng).
KEGG pathway bjv04015
Class: Environmental Information Processing > Signal transduction

Rap1 is a small GTPase that controls diverse processes, such as cell adhesion, cell-cell junction formation and cell polarity. Like all G proteins, Rap1 cycles between an inactive GDP-bound and an active GTP-bound conformation. A variety of extracellular signals control this cycle through the regulation of several unique guanine nucleotide exchange factors (GEFs) and GTPase activating proteins (GAPs). Rap1 plays a dominant role in the control of cell-cell and cell-matrix interactions by regulating the function of integrins and other adhesion molecules in various cell types. Rap1 also regulates MAP kinase (MAPK) activity in a manner highly dependent on the context of cell types.
